Mureine biosynthesis in Usitatibacter palustris Swamp67

Genome GCF_013003985.1 (Betaproteobacteria); 10 of 11 orthologous groups present.

- MurA, UDP-N-acetylglucosamine enolpyruvyl transferase (COG0766; EC 2.5.1.7): DSM104440_RS16190 (WP_171164428.1, 415 aa)
- MurB, UDP-N-acetylmuramate dehydrogenase (COG0812; 1.3.1.98): DSM104440_RS03350 (WP_246212086.1, 304 aa)
- MurC, UDP-N-acetylmuramate-alanine ligase (COG0773; EC 6.3.2.8): DSM104440_RS03345 (WP_171160593.1, 464 aa), DSM104440_RS18740 (WP_171165387.1, 456 aa)
- MurD, UDP-N-acetylmuramoylalanine-D-glutamate ligase (COG0771; EC 6.3.2.9): DSM104440_RS03330 (WP_171165651.1, 455 aa)
- MurE, UDP-N-acetylmuramyl tripeptide synthase (COG0769; EC 6.3.2.13): DSM104440_RS03315 (WP_171160589.1, 494 aa)
- MurF, UDP-N-acetylmuramyl pentapeptide synthase (COG0770; EC 6.3.2.10): DSM104440_RS03320 (WP_212758190.1, 448 aa)
- Rfe, UDP-N-acetylmuramyl pentapeptide phosphotransferase/UDP-N-acetylglucosamine-1-phosphate transferase (COG0472; EC 2.7.8.13): DSM104440_RS03325 (WP_171160591.1, 361 aa), DSM104440_RS12680 (WP_171163182.1, 345 aa), DSM104440_RS18895 (WP_171165439.1, 334 aa)
- MurG, UDP-N-acetylglucosamine:LPS N-acetylglucosamine transferase (COG0707; EC 2.4.1.227): DSM104440_RS03340 (WP_246212085.1, 374 aa)
- DdlA, D-alanine-D-alanine ligase (COG1181; EC 6.3.2.4): DSM104440_RS03355 (WP_171160595.1, 316 aa), DSM104440_RS06390 (WP_171161207.1, 442 aa)
- Alr, Alanine racemase (COG0787; EC 5.1.1.1): DSM104440_RS12575 (WP_171163139.1, 357 aa)
Not found in this genome: MurI (COG0796)
